Pathway: Fructose and mannose metabolism - Moraxella bovoculi
KEGG pathway mbl00051
Organism: Moraxella bovoculi (Prokaryotes > Bacteria > other Gammaproteobacteria > Moraxella)
Derived from the reference map by orthology, which does not show that the pathway is active here.
Class: Metabolism > Carbohydrate metabolism

## GDP-Man biosynthesis, Man => GDP-Man (module M01015, partly present)
(1) D-Mannose => D-Mannose 6-phosphate. Reaction R01326. No gene is listed for this step.
(2) D-Mannose 6-phosphate <=> D-Mannose 1-phosphate (R01818, EC 5.4.2.8). Catalysed by phosphomannomutase: AAX09_09655.
(3) D-Mannose 1-phosphate => GDP-mannose. GTP + D-Mannose 1-phosphate <=> Diphosphate + GDP-mannose (R00885, EC 2.7.7.13). Catalysed by mannose-1-phosphate guanylyltransferase: cpsB (AAX09_04060).

## Further reactions
- D-Fructose 1,6-bisphosphate => D-Fructose 6-phosphate. D-Fructose 1,6-bisphosphate + H2O <=> D-Fructose 6-phosphate + Orthophosphate (R00762, EC 3.1.3.11). Catalysed by fructose-1,6-bisphosphatase I: AAX09_08005.
- D-Fructose 1,6-bisphosphate <=> D-Glyceraldehyde 3-phosphate. D-Fructose 1,6-bisphosphate <=> Glycerone phosphate + D-Glyceraldehyde 3-phosphate (R01068, EC 4.1.2.13). Catalysed by fructose-bisphosphate aldolase, class II: AAX09_04370.
- D-Glyceraldehyde 3-phosphate <=> Glycerone phosphate (R01015, EC 5.3.1.1). Catalysed by triosephosphate isomerase (TIM): AAX09_09135.
- D-Fructose 1-phosphate <=> Glycerone phosphate + D-Glyceraldehyde (R02568, EC 4.1.2.13). Catalysed by fructose-bisphosphate aldolase, class II: AAX09_04370.
- D-Fructose 1-phosphate => D-Fructose 1,6-bisphosphate. ATP + D-Fructose 1-phosphate <=> ADP + D-Fructose 1,6-bisphosphate (R13203, EC 2.7.1.56). Catalysed by 1-phosphofructokinase: AAX09_06260.
- D-Fructose => D-Fructose 1-phosphate. Protein N(pi)-phospho-L-histidine + D-Fructose <=> Protein histidine + D-Fructose 1-phosphate (R03232, EC 2.7.1.202). Catalysed by fructose PTS system EIIBC or EIIC component: AAX09_06255.
